Glycerophospholipid metabolism in Lactobacillus reuteri ATCC 53608 (part 1 of 2)
Subsystem of AGORA2 Lactobacillus reuteri ATCC 53608, a genome-scale metabolic model of Lactobacillus reuteri ATCC 53608, version 2.01. It holds 174 reactions and 54 genes.
Reactions are grouped by the subsystem they have in other AGORA2 strains.

1. CDPcholine:1-alkenyl-2-acylglycerol cholinephosphotransferase (AAGCPT)
   1-Alkenyl-2-acylglycerol + CDPcholine <-> Choline plasmalogen + CMP + H+  (cytoplasm)
   Genes: WP_003675121.1

2. 14-methyl-hexa-decanoyl-ACP[acyl-carrier-protein] transferase (AIHPDCOATA), EC 2.3.1.180
   14-methyl-hexa-decanoyl-ACP + CoA <-> acyl carrier protein + fa12coa,Anteiso-C17:0 CoA Anteisoheptadecanoyl-CoA  (cytoplasm)
   Genes: LRATCC53608_RS04925

3. 2-methylbutanoyl-CoA[acyl-carrier-protein] transferase (2MBCOATA), EC 2.3.1.180
   2-methylbutanoyl-CoA(4-) + acyl carrier protein <-> 2-methylbutanoyl-ACP,2-methylbutyryl-ACP + CoA  (cytoplasm)
   Genes: LRATCC53608_RS04925

4. 12-methyl-tetra-decanoyl-ACP[acyl-carrier-protein] transferase (AIPDCOATA), EC 2.3.1.180
   12-methyl-tetra-decanoyl-ACP + CoA <-> acyl carrier protein + fa4coa,Anteiso-C15:0 CoA Anteisopentadecanoyl-CoA  (cytoplasm)
   Genes: LRATCC53608_RS04925

5. 2-methylpropionyl-CoA[acyl-carrier-protein] transferase (IBCOATA), EC 2.3.1.180
   acyl carrier protein + isobutyryl-CoA(4-) <-> 2-methylpropionyl-ACP,isobutyryl-ACP + CoA  (cytoplasm)
   Genes: LRATCC53608_RS04925

6. 14-methyl-pentadecanoyl-ACP[acyl-carrier-protein] transferase (IHDCOATA), EC 2.3.1.180
   14-methyl-pentadecanoyl-ACP + CoA <-> acyl carrier protein + fa6coa,Iso-C16:0 CoA Isohexadecanoyl-CoA  (cytoplasm)
   Genes: LRATCC53608_RS04925

7. 15-methyl-hexa-decanoyl-ACP[acyl-carrier-protein] transferase (IHPDCOATA), EC 2.3.1.180
   15-methyl-hexa-decanoyl-ACP + CoA <-> acyl carrier protein + fa11coa, Iso-C17:0 CoA Isoheptadecanoyl-CoA  (cytoplasm)
   Genes: LRATCC53608_RS04925

8. 13-methyl-tetra-decanoyl-ACP[acyl-carrier-protein] transferase (IPDCOATA), EC 2.3.1.180
   13-methyl-tetra-decanoyl-ACP + CoA <-> acyl carrier protein + fa3coa,Iso-C15:0 CoA Isopentadecanoyl-CoA  (cytoplasm)
   Genes: LRATCC53608_RS04925

9. 12-methyl-tridecanoyl-ACP[acyl-carrier-protein] transferase (ITDCOATA), EC 2.3.1.180
   12-methyl-tridecanoyl-ACP + CoA <-> acyl carrier protein + fa1coa,Iso-C14:0 CoA Isotetradecanoyl-CoA  (cytoplasm)
   Genes: LRATCC53608_RS04925

10. 3-methylbutanoyl-CoA[acyl-carrier-protein] transferase (IVCOATA), EC 2.3.1.180
   acyl carrier protein + Isovaleryl-CoA <-> 3-methylbutanoyl-ACP,isovaleryl-ACP + CoA  (cytoplasm)
   Genes: LRATCC53608_RS04925

11. Malonyl CoAacyl carrier protein S malonyltransferase (MACPMT)
   acyl carrier protein + Malonyl-CoA -> CoA + Malonyl-[acyl-carrier protein]  (cytoplasm)
   Genes: LRATCC53608_RS04925

12. hexadecanoyl-ACP[acyl-carrier-protein] transferase (PMTCOATA), EC 2.3.1.180
   CoA + Palmitoyl-ACP (n-C16:0ACP) <-> acyl carrier protein + Palmitoyl-CoA (n-C16:0CoA)  (cytoplasm)
   Genes: LRATCC53608_RS04925

13. stearyl-ACP[acyl-carrier-protein] transferase (STCOATA), EC 2.3.1.180
   CoA + Octadecanoyl-ACP (n-C18:0ACP) <-> acyl carrier protein + Stearoyl-CoA (n-C18:0CoA)  (cytoplasm)
   Genes: LRATCC53608_RS04925

14. tetradecanoyl-ACP[acyl-carrier-protein] transferase (TDCOATA), EC 2.3.1.180
   CoA + Myristoyl-ACP (n-C14:0ACP) <-> acyl carrier protein + Tetradecanoyl-CoA (n-C14:0CoA)  (cytoplasm)
   Genes: LRATCC53608_RS04925

15. myristoyl-1-acylglycerol-3-phosphate O-acyltransferase (ACOAAGPAT140), EC 2.3.1.51
   1-tetradecanoyl-sn-glycerol 3-phosphate + Tetradecanoyl-CoA (n-C14:0CoA) -> CoA + 1,2-ditetradecanoyl-sn-glycerol 3-phosphate  (cytoplasm)
   Genes: WP_003674332.1 or LRATCC53608_RS06180

16. CDP-diacylglycerol synthetase (n-C14:0) (DASYN140), EC 2.7.7.41
   CTP + H+ + 1,2-ditetradecanoyl-sn-glycerol 3-phosphate -> CDP-1,2-ditetradecanoylglycerol + Diphosphate  (cytoplasm)
   Genes: LRATCC53608_RS06135 or WP_003674328.1

17. Phosphatidylglycerol synthase (n-C14:0) (PGSA140), EC 2.7.8.5
   CDP-1,2-ditetradecanoylglycerol + Glycerol 3-phosphate -> CMP + H+ + Phosphatidylglycerophosphate (ditetradecanoyl, n-C14:0)  (cytoplasm)
   Genes: WP_072575029.1 or LRATCC53608_RS07090 or WP_003666663.1

18. phosphatidylglycerol phosphate phosphatase (n-C14:0) (PGPP140), EC 3.1.3.27
   H2O + Phosphatidylglycerophosphate (ditetradecanoyl, n-C14:0) -> Phosphatidylglycerol (ditetradecanoyl, n-C14:0) + phosphate  (cytoplasm)
   Genes: WP_011953352.1 or LRATCC53608_RS09065

19. myristoyl-cardiolipin synthase (CLPNS140), EC 2.7.8.-
   2 Phosphatidylglycerol (ditetradecanoyl, n-C14:0) <-> cardiolipin (tetratetradecanoyl, n-C14:0) + Glycerol  (cytoplasm)
   Genes: LRATCC53608_RS01145 or LRATCC53608_RS00275

20. palmitoyl-cardiolipin synthase (CLPNS160), EC 2.7.8.-
   2 Phosphatidylglycerol (dihexadecanoyl, n-C16:0) <-> cardiolipin (tetrahexadecanoyl, n-C16:0) + Glycerol  (cytoplasm)
   Genes: LRATCC53608_RS00275 or LRATCC53608_RS01145

21. stearoyl-cardiolipin synthase (CLPNS180), EC 2.7.8.-
   2 Phosphatidylglycerol (dioctadecanoyl, n-C18:0) <-> cardiolipin (tetraoctadecanoyl, n-C18:0) + Glycerol  (cytoplasm)
   Genes: LRATCC53608_RS00275 or LRATCC53608_RS01145

22. anteisopentadecanoyl-cardiolipin synthase (CLPNSAI15), EC 2.7.8.-
   2 Phosphatidylglycerol (12-methyl-tetradecanoyl, anteiso-C15) <-> cardiolipin (12-methyl-tetradecanoyl, anteiso-C15) + Glycerol  (cytoplasm)
   Genes: LRATCC53608_RS00275 or LRATCC53608_RS01145

23. anteisoheptadecanoyl-cardiolipin synthase (CLPNSAI17), EC 2.7.8.-
   2 Phosphatidylglycerol (14-methyl-hexadecanoyl, anteiso-C17) <-> cardiolipin (14-methyl-hexadecanoyl, anteiso-C17) + Glycerol  (cytoplasm)
   Genes: LRATCC53608_RS00275 or LRATCC53608_RS01145

24. isotetradecanoyl-cardiolipin synthase (CLPNSI14), EC 2.7.8.-
   2 Phosphatidylglycerol (12-methyltridecanoyl, iso-C14) <-> cardiolipin (12-methyl-tridecanoyl, iso-C14) + Glycerol  (cytoplasm)
   Genes: LRATCC53608_RS00275 or LRATCC53608_RS01145

25. isopentadecanoyl-cardiolipin synthase (CLPNSI15), EC 2.7.8.-
   2 Phosphatidylglycerol (13-methyltetradecanoyl, iso-C15) <-> cardiolipin (13-methyl-tetradecanoyl, iso-C15) + Glycerol  (cytoplasm)
   Genes: LRATCC53608_RS01145 or LRATCC53608_RS00275

26. isohexadecanoyl-cardiolipin synthase (CLPNSI16), EC 2.7.8.-
   2 Phosphatidylglycerol (14-methylpentadecanoyl, iso-C16) <-> cardiolipin (14-methyl-pentadecanoyl, iso-C16) + Glycerol  (cytoplasm)
   Genes: LRATCC53608_RS00275 or LRATCC53608_RS01145

27. isoheptadecanoyl-cardiolipin synthase (CLPNSI17), EC 2.7.8.-
   2 Phosphatidylglycerol (15-methyl-hexadecanoyl, iso-C17) <-> cardiolipin (15-methyl-hexadecanoyl, iso-C17) + Glycerol  (cytoplasm)
   Genes: LRATCC53608_RS01145 or LRATCC53608_RS00275

28. Glycerol dehydratase (GLYCDH), EC 4.2.1.30
   Glycerol -> 3-Hydroxypropanal + H2O  (cytoplasm)

29. Glycerol dehydrogenase (GLYCDx), EC 1.1.1.6
   Glycerol + NAD+ -> glycerone + H+ + NADH  (cytoplasm)
   Genes: LRATCC53608_RS00930 or WP_003675324.1 or WP_003675324.1 or LRATCC53608_RS00930

30. Glycerol Kinase (GLYK), EC 2.7.1.30
   ATP + Glycerol -> ADP + Glycerol 3-phosphate + H+  (cytoplasm)
   Genes: LRATCC53608_RS04455 or WP_035162235.1

31. glycerol-3-phosphate acyltransferase (C12:0) (G3PAT120), EC 2.3.1.15
   Dodecanoyl-ACP (n-C12:0ACP) + Glycerol 3-phosphate -> 1-acyl-sn-glycerol 3-phosphate(2-) + acyl carrier protein  (cytoplasm)
   Genes: LRATCC53608_RS04205 and LRATCC53608_RS05695

32. 1-tetradecanoyl-sn-glycerol 3-phosphate O-acyltransferase (n-C12:0) (AGPAT120), EC 2.3.1.51
   1-acyl-sn-glycerol 3-phosphate(2-) + Dodecanoyl-ACP (n-C12:0ACP) -> acyl carrier protein + 1,2-didodecanoyl-sn-glycerol 3-phosphate  (cytoplasm)
   Genes: LRATCC53608_RS06180 or WP_003674332.1

33. CDP-diacylglycerol synthetase (n-C12:0) (DASYN120), EC 2.7.7.41
   CTP + H+ + 1,2-didodecanoyl-sn-glycerol 3-phosphate -> CDP-1,2-didodecanoylglycerol + Diphosphate  (cytoplasm)
   Genes: LRATCC53608_RS06135 or WP_003674328.1

34. Phosphatidylglycerol synthase (n-C12:0) (PGSA120), EC 2.7.8.5
   CDP-1,2-didodecanoylglycerol + Glycerol 3-phosphate -> CMP + H+ + Phosphatidylglycerophosphate (didodecanoyl, n-C12:0)  (cytoplasm)
   Genes: LRATCC53608_RS07090 or WP_072575029.1 or WP_003666663.1

35. phosphatidylglycerol phosphate phosphatase (n-C14:0) (PGPP120), EC 3.1.3.27
   H2O + Phosphatidylglycerophosphate (didodecanoyl, n-C12:0) -> Phosphatidylglycerol (didodecanoyl, n-C12:0) + phosphate  (cytoplasm)
   Genes: WP_011953352.1 or LRATCC53608_RS09065

36. Lysophospholipase L1 (2-acylglycerophosphotidate, n-C12:0) (LPLIPAL1A120), EC 3.1.1.5
   1-acyl-sn-glycerol 3-phosphate(2-) + H2O -> laurate + Glycerol 3-phosphate + H+  (cytoplasm)
   Genes: LRATCC53608_RS02905 or LRATCC53608_RS02900 or LRATCC53608_RS01730

37. glycerol-3-phosphate acyltransferase (C14:0) (G3PAT140), EC 2.3.1.15
   Glycerol 3-phosphate + Myristoyl-ACP (n-C14:0ACP) -> 1-tetradecanoyl-sn-glycerol 3-phosphate + acyl carrier protein  (cytoplasm)
   Genes: LRATCC53608_RS04205 and LRATCC53608_RS05695

38. 1-tetradecanoyl-sn-glycerol 3-phosphate O-acyltransferase (n-C14:0) (AGPAT140), EC 2.3.1.51
   1-tetradecanoyl-sn-glycerol 3-phosphate + Myristoyl-ACP (n-C14:0ACP) -> acyl carrier protein + 1,2-ditetradecanoyl-sn-glycerol 3-phosphate  (cytoplasm)
   Genes: WP_003674332.1 or LRATCC53608_RS06180

39. Lysophospholipase L1 (2-acylglycerophosphotidate, n-C14:0) (LPLIPAL1A140), EC 3.1.1.5
   1-tetradecanoyl-sn-glycerol 3-phosphate + H2O -> Glycerol 3-phosphate + H+ + tetradecanoate (n-C14:0)  (cytoplasm)
   Genes: LRATCC53608_RS02900 or LRATCC53608_RS02905 or LRATCC53608_RS01730

40. glycerol-3-phosphate acyltransferase (C14:1) (G3PAT141), EC 2.3.1.15
   Glycerol 3-phosphate + cis-tetradec-7-enoyl-[acyl-carrier protein] (n-C14:1) -> 1-tetradec-7-enoyl-sn-glycerol 3-phosphate + acyl carrier protein  (cytoplasm)
   Genes: LRATCC53608_RS05695 and LRATCC53608_RS04205

41. 1-tetradec-7-enoyl-sn-glycerol 3-phosphate O-acyltransferase (n-C14:1) (AGPAT141), EC 2.3.1.51
   1-tetradec-7-enoyl-sn-glycerol 3-phosphate + cis-tetradec-7-enoyl-[acyl-carrier protein] (n-C14:1) -> acyl carrier protein + 1,2-ditetradec-7-enoyl-sn-glycerol 3-phosphate  (cytoplasm)
   Genes: WP_003674332.1 or LRATCC53608_RS06180

42. CDP-diacylglycerol synthetase (n-C14:1) (DASYN141), EC 2.7.7.41
   CTP + H+ + 1,2-ditetradec-7-enoyl-sn-glycerol 3-phosphate -> CDP-1,2-ditetradec-7-enoylglycerol + Diphosphate  (cytoplasm)
   Genes: LRATCC53608_RS06135 or WP_003674328.1

43. Phosphatidylglycerol synthase (n-C14:1) (PGSA141), EC 2.7.8.5
   CDP-1,2-ditetradec-7-enoylglycerol + Glycerol 3-phosphate -> CMP + H+ + Phosphatidylglycerophosphate (ditetradec-7-enoyl, n-C14:1)  (cytoplasm)
   Genes: LRATCC53608_RS07090 or WP_072575029.1 or WP_003666663.1

44. phosphatidylglycerol phosphate phosphatase (n-C14:1) (PGPP141), EC 3.1.3.27
   H2O + Phosphatidylglycerophosphate (ditetradec-7-enoyl, n-C14:1) -> Phosphatidylglycerol (ditetradec-7-enoyl, n-C14:1) + phosphate  (cytoplasm)
   Genes: WP_011953352.1 or LRATCC53608_RS09065

45. Lysophospholipase L1 (2-acylglycerophosphotidate, n-C14:1) (LPLIPAL1A141), EC 3.1.1.5
   1-tetradec-7-enoyl-sn-glycerol 3-phosphate + H2O -> Glycerol 3-phosphate + H+ + tetradecenoate (n-C14:1)  (cytoplasm)
   Genes: LRATCC53608_RS02905 or LRATCC53608_RS02900 or LRATCC53608_RS01730

46. glycerol-3-phosphate acyltransferase (C16:0) (G3PAT160), EC 2.3.1.15
   Glycerol 3-phosphate + Palmitoyl-ACP (n-C16:0ACP) -> 1-hexadecanoyl-sn-glycerol 3-phosphate + acyl carrier protein  (cytoplasm)
   Genes: LRATCC53608_RS05695 and LRATCC53608_RS04205

47. palmitoyl-1-acylglycerol-3-phosphate O-acyltransferase (ACOAAGPAT160), EC 2.3.1.51
   1-hexadecanoyl-sn-glycerol 3-phosphate + Palmitoyl-CoA (n-C16:0CoA) -> CoA + 1,2-dihexadecanoyl-sn-glycerol 3-phosphate  (cytoplasm)
   Genes: LRATCC53608_RS06180 or WP_003674332.1

48. CDP-diacylglycerol synthetase (n-C16:0) (DASYN160), EC 2.7.7.41
   CTP + H+ + 1,2-dihexadecanoyl-sn-glycerol 3-phosphate -> CDP-1,2-dihexadecanoylglycerol + Diphosphate  (cytoplasm)
   Genes: LRATCC53608_RS06135 or WP_003674328.1

49. Phosphatidylglycerol synthase (n-C16:0) (PGSA160), EC 2.7.8.5
   CDP-1,2-dihexadecanoylglycerol + Glycerol 3-phosphate -> CMP + H+ + Phosphatidylglycerophosphate (dihexadecanoyl, n-C16:0)  (cytoplasm)
   Genes: WP_072575029.1 or LRATCC53608_RS07090 or WP_003666663.1

50. phosphatidylglycerol phosphate phosphatase (n-C16:0) (PGPP160), EC 3.1.3.27
   H2O + Phosphatidylglycerophosphate (dihexadecanoyl, n-C16:0) -> Phosphatidylglycerol (dihexadecanoyl, n-C16:0) + phosphate  (cytoplasm)
   Genes: WP_011953352.1 or LRATCC53608_RS09065

51. 1-hexadecanoyl-sn-glycerol 3-phosphate O-acyltransferase (n-C16:0) (AGPAT160), EC 2.3.1.51
   1-hexadecanoyl-sn-glycerol 3-phosphate + Palmitoyl-ACP (n-C16:0ACP) -> acyl carrier protein + 1,2-dihexadecanoyl-sn-glycerol 3-phosphate  (cytoplasm)
   Genes: LRATCC53608_RS06180 or WP_003674332.1

52. Lysophospholipase L1 (2-acylglycerophosphotidate, n-C16:0) (LPLIPAL1A160), EC 3.1.1.5
   1-hexadecanoyl-sn-glycerol 3-phosphate + H2O -> Glycerol 3-phosphate + H+ + Hexadecanoate (n-C16:0)  (cytoplasm)
   Genes: LRATCC53608_RS02900 or LRATCC53608_RS02905 or LRATCC53608_RS01730

53. glycerol-3-phosphate acyltransferase (C16:1) (G3PAT161), EC 2.3.1.15
   Glycerol 3-phosphate + cis-hexadec-9-enoyl-[acyl-carrier protein] (n-C16:1) -> 1-hexadec-9-enoyl-sn-glycerol 3-phosphate + acyl carrier protein  (cytoplasm)
   Genes: LRATCC53608_RS05695 and LRATCC53608_RS04205

54. 1-hexadec-7-enoyl-sn-glycerol 3-phosphate O-acyltransferase (n-C16:1) (AGPAT161), EC 2.3.1.51
   1-hexadec-9-enoyl-sn-glycerol 3-phosphate + cis-hexadec-9-enoyl-[acyl-carrier protein] (n-C16:1) -> acyl carrier protein + 1,2-dihexadec-9-enoyl-sn-glycerol 3-phosphate  (cytoplasm)
   Genes: LRATCC53608_RS06180 or WP_003674332.1

55. CDP-diacylglycerol synthetase (n-C16:1) (DASYN161), EC 2.7.7.41
   CTP + H+ + 1,2-dihexadec-9-enoyl-sn-glycerol 3-phosphate -> CDP-1,2-dihexadec-9-enoylglycerol + Diphosphate  (cytoplasm)
   Genes: WP_003674328.1 or LRATCC53608_RS06135

56. Phosphatidylglycerol synthase (n-C16:1) (PGSA161), EC 2.7.8.5
   CDP-1,2-dihexadec-9-enoylglycerol + Glycerol 3-phosphate -> CMP + H+ + Phosphatidylglycerophosphate (dihexadec-9-enoyl, n-C16:1)  (cytoplasm)
   Genes: WP_003666663.1 or WP_072575029.1 or LRATCC53608_RS07090

57. phosphatidylglycerol phosphate phosphatase (n-C16:1) (PGPP161), EC 3.1.3.27
   H2O + Phosphatidylglycerophosphate (dihexadec-9-enoyl, n-C16:1) -> Phosphatidylglycerol (dihexadec-9-enoyl, n-C16:1) + phosphate  (cytoplasm)
   Genes: WP_011953352.1 or LRATCC53608_RS09065

58. Lysophospholipase L1 (2-acylglycerophosphotidate, n-C16:1) (LPLIPAL1A161), EC 3.1.1.5
   1-hexadec-9-enoyl-sn-glycerol 3-phosphate + H2O -> Glycerol 3-phosphate + H+ + Hexadecenoate (n-C16:1)  (cytoplasm)
   Genes: LRATCC53608_RS02905 or LRATCC53608_RS02900 or LRATCC53608_RS01730

59. glycerol-3-phosphate acyltransferase (C18:0) (G3PAT180), EC 2.3.1.15
   Glycerol 3-phosphate + Octadecanoyl-ACP (n-C18:0ACP) -> 1-octadecanoyl-sn-glycerol 3-phosphate + acyl carrier protein  (cytoplasm)
   Genes: LRATCC53608_RS04205 and LRATCC53608_RS05695

60. stearoyl-1-acylglycerol-3-phosphate O-acyltransferase (ACOAAGPAT180), EC 2.3.1.51
   1-octadecanoyl-sn-glycerol 3-phosphate + Stearoyl-CoA (n-C18:0CoA) -> CoA + 1,2-dioctadecanoyl-sn-glycerol 3-phosphate  (cytoplasm)
   Genes: WP_003674332.1 or LRATCC53608_RS06180

61. CDP-diacylglycerol synthetase (n-C18:0) (DASYN180), EC 2.7.7.41
   CTP + H+ + 1,2-dioctadecanoyl-sn-glycerol 3-phosphate -> CDP-1,2-dioctadecanoylglycerol + Diphosphate  (cytoplasm)
   Genes: WP_003674328.1 or LRATCC53608_RS06135

62. Phosphatidylglycerol synthase (n-C18:0) (PGSA180), EC 2.7.8.5
   CDP-1,2-dioctadecanoylglycerol + Glycerol 3-phosphate -> CMP + H+ + Phosphatidylglycerophosphate (dioctadecanoyl, n-C18:0)  (cytoplasm)
   Genes: LRATCC53608_RS07090 or WP_072575029.1 or WP_003666663.1

63. phosphatidylglycerol phosphate phosphatase (n-C18:0) (PGPP180), EC 3.1.3.27
   H2O + Phosphatidylglycerophosphate (dioctadecanoyl, n-C18:0) -> Phosphatidylglycerol (dioctadecanoyl, n-C18:0) + phosphate  (cytoplasm)
   Genes: WP_011953352.1 or LRATCC53608_RS09065

64. Phosphatidylserine syntase (n-C18:0) (PSSA180), EC 2.7.8.8
   CDP-1,2-dioctadecanoylglycerol + L-serine -> CMP + H+ + phosphatidylserine (dioctadecanoyl, n-C18:0)  (cytoplasm)

65. Phosphatidylserine decarboxylase (n-C18:0) (PSD180), EC 4.1.1.65
   H+ + phosphatidylserine (dioctadecanoyl, n-C18:0) -> CO2 + phosphatidylethanolamine (dioctadecanoyl, n-C18:0)  (cytoplasm)

66. 1-octadecanoyl-sn-glycerol 3-phosphate O-acyltransferase (n-C18:0) (AGPAT180), EC 2.3.1.51
   1-octadecanoyl-sn-glycerol 3-phosphate + Octadecanoyl-ACP (n-C18:0ACP) -> acyl carrier protein + 1,2-dioctadecanoyl-sn-glycerol 3-phosphate  (cytoplasm)
   Genes: LRATCC53608_RS06180 or WP_003674332.1

67. Lysophospholipase L1 (2-acylglycerophosphotidate, n-C18:0) (LPLIPAL1A180), EC 3.1.1.5
   1-octadecanoyl-sn-glycerol 3-phosphate + H2O -> Glycerol 3-phosphate + H+ + octadecanoate (n-C18:0)  (cytoplasm)
   Genes: LRATCC53608_RS02900 or LRATCC53608_RS02905 or LRATCC53608_RS01730

68. glycerol-3-phosphate acyltransferase (C18:1) (G3PAT181), EC 2.3.1.15
   Glycerol 3-phosphate + cis-octadec-11-enoyl-[acyl-carrier protein] (n-C18:1) -> 1-octadec-11-enoyl-sn-glycerol 3-phosphate + acyl carrier protein  (cytoplasm)
   Genes: LRATCC53608_RS04205 and LRATCC53608_RS05695

69. 1-octadec-7-enoyl-sn-glycerol 3-phosphate O-acyltransferase (n-C18:1) (AGPAT181), EC 2.3.1.51
   1-octadec-11-enoyl-sn-glycerol 3-phosphate + cis-octadec-11-enoyl-[acyl-carrier protein] (n-C18:1) -> acyl carrier protein + 1,2-dioctadec-11-enoyl-sn-glycerol 3-phosphate  (cytoplasm)
   Genes: WP_003674332.1 or LRATCC53608_RS06180

70. CDP-diacylglycerol synthetase (n-C18:1) (DASYN181), EC 2.7.7.41
   CTP + H+ + 1,2-dioctadec-11-enoyl-sn-glycerol 3-phosphate -> CDP-1,2-dioctadec-11-enoylglycerol + Diphosphate  (cytoplasm)
   Genes: LRATCC53608_RS06135 or WP_003674328.1

71. Phosphatidylglycerol synthase (n-C18:1) (PGSA181), EC 2.7.8.5
   CDP-1,2-dioctadec-11-enoylglycerol + Glycerol 3-phosphate -> CMP + H+ + Phosphatidylglycerophosphate (dioctadec-11-enoyl, n-C18:1)  (cytoplasm)
   Genes: WP_003666663.1 or LRATCC53608_RS07090 or WP_072575029.1

72. phosphatidylglycerol phosphate phosphatase (n-C18:1) (PGPP181), EC 3.1.3.27
   H2O + Phosphatidylglycerophosphate (dioctadec-11-enoyl, n-C18:1) -> Phosphatidylglycerol (dioctadec-11-enoyl, n-C18:1) + phosphate  (cytoplasm)
   Genes: WP_011953352.1 or LRATCC53608_RS09065

73. Lysophospholipase L1 (2-acylglycerophosphotidate, n-C18:1) (LPLIPAL1A181), EC 3.1.1.5
   1-octadec-11-enoyl-sn-glycerol 3-phosphate + H2O -> Glycerol 3-phosphate + H+ + octadecenoate (n-C18:1)  (cytoplasm)
   Genes: LRATCC53608_RS02905 or LRATCC53608_RS02900 or LRATCC53608_RS01730

74. anteisopentadecanoyl-glycerol-3-phosphate O-acyltransferase (G3PATAI15), EC 2.3.1.15
   fa4coa,Anteiso-C15:0 CoA Anteisopentadecanoyl-CoA + Glycerol 3-phosphate + H+ -> 1-anteisopentadecanoyl-sn-glycerol 3-phosphate (12-methyl-tetradecanoyl, anteiso-C15) + CoA  (cytoplasm)
   Genes: LRATCC53608_RS04205 and LRATCC53608_RS05695

75. anteisopentadecanoyl-1-acylglycerol-3-phosphate O-acyltransferase (ACOAAGPATAI15), EC 2.3.1.51
   1-anteisopentadecanoyl-sn-glycerol 3-phosphate (12-methyl-tetradecanoyl, anteiso-C15) + fa4coa,Anteiso-C15:0 CoA Anteisopentadecanoyl-CoA -> CoA + H+ + 1,2-dianteisopentadecanoyl-sn-glycerol 3-phosphate (12-methyl-tetradecanoyl, anteiso-C15)  (cytoplasm)
   Genes: LRATCC53608_RS06180 or WP_003674332.1

76. anteisopentadecanoyl-phosphatidate cytidylyltransferase (DASYNAI15), EC 2.7.7.41
   CTP + H+ + 1,2-dianteisopentadecanoyl-sn-glycerol 3-phosphate (12-methyl-tetradecanoyl, anteiso-C15) -> CDP-1,2-dianteisopentadecanoylglycerol (12-methyl-tetradecanoyl, anteiso-C15) + Diphosphate  (cytoplasm)
   Genes: WP_003674328.1 or LRATCC53608_RS06135

77. anteisopentadecanoyl-CDPdiacylglycerolsn-glycerol-3-phosphate 3-phosphatidyltransferase (PGSAAI15), EC 2.7.8.5
   CDP-1,2-dianteisopentadecanoylglycerol (12-methyl-tetradecanoyl, anteiso-C15) + Glycerol 3-phosphate -> CMP + H+ + Phosphatidylglycerophosphate (12-methyl-tetradecanoyl, anteiso-C15)  (cytoplasm)
   Genes: WP_003666663.1 or WP_072575029.1 or LRATCC53608_RS07090

78. anteisopentadecanoyl-Phosphatidylglycerophosphate phosphohydrolase (PGPPAI15), EC 3.1.3.27
   H2O + Phosphatidylglycerophosphate (12-methyl-tetradecanoyl, anteiso-C15) -> Phosphatidylglycerol (12-methyl-tetradecanoyl, anteiso-C15) + phosphate  (cytoplasm)
   Genes: WP_011953352.1 or LRATCC53608_RS09065

79. anteisoheptadecanoyl-glycerol-3-phosphate O-acyltransferase (G3PATAI17), EC 2.3.1.15
   fa12coa,Anteiso-C17:0 CoA Anteisoheptadecanoyl-CoA + Glycerol 3-phosphate -> 1-anteisoheptadecanoyl-sn-glycerol 3-phosphate (14-methyl-hexadecanoyl, anteiso-C17) + CoA  (cytoplasm)
   Genes: LRATCC53608_RS05695 and LRATCC53608_RS04205

80. anteisoheptadecanoyl-1-acylglycerol-3-phosphate O-acyltransferase (ACOAAGPATAI17), EC 2.3.1.51
   1-anteisoheptadecanoyl-sn-glycerol 3-phosphate (14-methyl-hexadecanoyl, anteiso-C17) + fa12coa,Anteiso-C17:0 CoA Anteisoheptadecanoyl-CoA -> CoA + 1,2-dianteisoheptadecanoyl-sn-glycerol 3-phosphate (14-methyl-hexadecanoyl, anteiso-C17)  (cytoplasm)
   Genes: WP_003674332.1 or LRATCC53608_RS06180

81. anteisoheptadecanoyl-phosphatidate cytidylyltransferase (DASYNAI17), EC 2.7.7.41
   CTP + H+ + 1,2-dianteisoheptadecanoyl-sn-glycerol 3-phosphate (14-methyl-hexadecanoyl, anteiso-C17) -> CDP-1,2-dianteisoheptadecanoylglycerol (14-methyl-hexadecanoyl, anteiso-C17) + Diphosphate  (cytoplasm)
   Genes: LRATCC53608_RS06135 or WP_003674328.1

82. anteisoheptadecanoyl-CDPdiacylglycerolsn-glycerol-3-phosphate 3-phosphatidyltransferase (PGSAAI17), EC 2.7.8.5
   CDP-1,2-dianteisoheptadecanoylglycerol (14-methyl-hexadecanoyl, anteiso-C17) + Glycerol 3-phosphate -> CMP + H+ + Phosphatidylglycerophosphate (14-methyl-hexadecanoyl, anteiso-C17)  (cytoplasm)
   Genes: WP_003666663.1 or LRATCC53608_RS07090 or WP_072575029.1

83. anteisoheptadecanoyl-Phosphatidylglycerophosphate phosphohydrolase (PGPPAI17), EC 3.1.3.27
   H2O + Phosphatidylglycerophosphate (14-methyl-hexadecanoyl, anteiso-C17) -> Phosphatidylglycerol (14-methyl-hexadecanoyl, anteiso-C17) + phosphate  (cytoplasm)
   Genes: WP_011953352.1 or LRATCC53608_RS09065

84. anteisoheptadecanoyl-CDPdiacylglycerol-serine O-phosphatidyltransferase (PSSAAI17), EC 2.7.8.8
   CDP-1,2-dianteisoheptadecanoylglycerol (14-methyl-hexadecanoyl, anteiso-C17) + L-serine -> CMP + H+ + Phosphatidylserine (14-methyl-hexadecanoyl, anteiso-C17)  (cytoplasm)

85. anteisoheptadecanoyl-phosphatidylserine decarboxylase (PSDAI17), EC 4.1.1.65
   H+ + Phosphatidylserine (14-methyl-hexadecanoyl, anteiso-C17) -> CO2 + Phosphatidylethanolamine (14-methyl-hexadecanoyl, anteiso-C17)  (cytoplasm)

86. isotetradecanoyl-glycerol-3-phosphate O-acyltransferase (G3PATI14), EC 2.3.1.15
   Glycerol 3-phosphate + H+ + fa1coa,Iso-C14:0 CoA Isotetradecanoyl-CoA -> 1-isotetradecanoyl-sn-glycerol 3-phosphate (12-methyl-tridecanoyl, iso-C14) + CoA  (cytoplasm)
   Genes: LRATCC53608_RS04205 and LRATCC53608_RS05695

87. isotetradecanoyl-1-acylglycerol-3-phosphate O-acyltransferase (ACOAAGPATI14), EC 2.3.1.51
   1-isotetradecanoyl-sn-glycerol 3-phosphate (12-methyl-tridecanoyl, iso-C14) + fa1coa,Iso-C14:0 CoA Isotetradecanoyl-CoA -> CoA + H+ + 1,2-diisotetradecanoyl-sn-glycerol 3-phosphate (12-methyl-tridecanoyl, iso-C14)  (cytoplasm)
   Genes: LRATCC53608_RS06180 or WP_003674332.1

88. isotetradecanoyl-phosphatidate cytidylyltransferase (DASYNI14), EC 2.7.7.41
   CTP + H+ + 1,2-diisotetradecanoyl-sn-glycerol 3-phosphate (12-methyl-tridecanoyl, iso-C14) -> CDP-1,2-diisotetradecanoylglycerol (12-methyl-tridecanoyl, iso-C14) + Diphosphate  (cytoplasm)
   Genes: WP_003674328.1 or LRATCC53608_RS06135

89. isotetradecanoyl-CDPdiacylglycerolsn-glycerol-3-phosphate 3-phosphatidyltransferase (PGSAI14), EC 2.7.8.5
   CDP-1,2-diisotetradecanoylglycerol (12-methyl-tridecanoyl, iso-C14) + Glycerol 3-phosphate -> CMP + H+ + Phosphatidylglycerophosphate (12-methyltridecanoyl, iso-C14)  (cytoplasm)
   Genes: WP_072575029.1 or LRATCC53608_RS07090 or WP_003666663.1